L-phenylalanine biosynthesis in Xylaria grammica

Class: Amino-acid biosynthesis. Proteins placed by automatic annotation (unreviewed entries).

Sub-pathway: phenylpyruvate from prephenate
Step 1 of 1: prephenate dehydratase (EC 4.2.1.51). Genes: EKO27_g3380 (A0A439DBC8)
  prephenate + H(+) = 3-phenylpyruvate + CO2 + H2O [RHEA:21648]
